One subsystem of Hypericibacter-adhaerens (paromita98/RECONSTRUCTION-OF-GENOME-SCALE-METABOLIC-MODEL), a genome-scale metabolic model of Hypericibacter adhaerens: 35 reactions and 13 genes.

1. ATP:D-glucose 6-phosphotransferase, EC 2.7.1.1, 2.7.1.2
   D-Glucose + ATP → H+ + ADP + D-glucose-6-phosphate  (cytosol)
   Genes: NZ_CP042582_1_3193276_3194184

2. D-glucose-6-phosphate aldose-ketose-isomerase, EC 5.3.1.9
   D-glucose-6-phosphate ⇌ D-fructose-6-phosphate  (cytosol)
   Genes: NZ_CP042582_1_1429220_1427628

3. D-Fructose 6-phosphate:D-glyceraldehyde-3-phosphate glycolaldehyde transferase, EC 2.2.1.1
   D-fructose-6-phosphate + Glyceraldehyde3-phosphate ⇌ D-Xylulose5-phosphate + D-Erythrose4-phosphate  (cytosol)
   Genes: NZ_CP042582_1_4390908_4392818

4. D-Ribulose-5-phosphate 3-epimerase, EC 5.1.3.1
   D-Ribulose5-phosphate ⇌ D-Xylulose5-phosphate  (cytosol)
   Genes: NZ_CP042582_1_5723529_5722855

5. Sedoheptulose-7-phosphate:D-glyceraldehyde-3-phosphate glycolaldehyde transferase, EC 2.2.1.1
   Glyceraldehyde3-phosphate + Sedoheptulose7-phosphate ⇌ ribose-5-phosphate + D-Xylulose5-phosphate  (cytosol)
   Genes: NZ_CP042582_1_4390908_4392818

6. D-ribose-5-phosphate aldose-ketose-isomerase, EC 5.3.1.6
   ribose-5-phosphate ⇌ D-Ribulose5-phosphate  (cytosol)

7. D-ribose-5-phosphate aldose-ketose-isomerase, EC 5.3.1.6
   alpha-D-Ribose 5-phosphate ⇌ D-Ribulose5-phosphate  (cytosol)

8. sedoheptulose-7-phosphate:D-glyceraldehyde-3-phosphate glycolaldehydetransferase, EC 2.2.1.1
   ribose-5-phosphate + Aminofructose 6-phosphate ⇌ Sedoheptulose7-phosphate + Iminoerythrose 4-phosphate  (cytosol)
   Genes: NZ_CP042582_1_4390908_4392818

9. sedoheptulose-7-phosphate:D-glyceraldehyde-3-phosphate glyceronetransferase, EC 2.2.1.2
   Glyceraldehyde3-phosphate + Sedoheptulose7-phosphate ⇌ D-fructose-6-phosphate + D-Erythrose4-phosphate  (cytosol)
   Genes: NZ_CP042582_1_5221100_5221735

10. beta-D-Glucose 6-phosphate ketol-isomerase, EC 5.3.1.9
   beta-D-Glucose 6-phosphate ⇌ D-fructose-6-phosphate  (cytosol)
   Genes: NZ_CP042582_1_1429220_1427628

11. beta-D-Fructose 6-phosphate:D-glyceraldehyde-3-phosphate glycolaldehyde transferase, EC 2.2.1.1
   Glyceraldehyde3-phosphate + 6-O-phosphonato-beta-D-fructofuranose ⇌ D-Xylulose5-phosphate + D-Erythrose4-phosphate  (cytosol)
   Genes: NZ_CP042582_1_4390908_4392818

12. D-xylulose-5-phosphate:thiamin diphosphate glycolaldehydetransferase, EC 2.2.1.1
   TPP + D-Xylulose5-phosphate ⇌ Glyceraldehyde3-phosphate + 2-(1,2-Dihydroxyethyl)-TPP  (cytosol)
   Genes: NZ_CP042582_1_4390908_4392818

13. D-Glyceraldehyde-3-phosphate:NAD+ oxidoreductase(phosphorylating), EC 1.2.1.12
   Phosphate + NAD + Glyceraldehyde3-phosphate ⇌ H+ + NADH + 1,3-Bisphospho-D-glycerate  (cytosol)
   Genes: NZ_CP042582_1_4393162_4394172

14. ATP:3-phospho-D-glycerate 1-phosphotransferase, EC 2.7.2.3
   3-Phosphoglycerate + ATP ⇌ ADP + 1,3-Bisphospho-D-glycerate  (cytosol)
   Genes: NZ_CP042582_1_5305672_5304482

15. Sedoheptulose-7-phosphate:D-glyceraldehyde-3-phosphate glycolaldehyde transferase, EC 2.2.1.1
   Glyceraldehyde3-phosphate + Sedoheptulose7-phosphate ⇌ D-Xylulose5-phosphate + alpha-D-Ribose 5-phosphate  (cytosol)
   Genes: NZ_CP042582_1_4390908_4392818

16. sedoheptulose-7-phosphate:D-glyceraldehyde-3-phosphate glycolaldehydetransferase, EC 2.2.1.1
   Aminofructose 6-phosphate + alpha-D-Ribose 5-phosphate ⇌ Sedoheptulose7-phosphate + Iminoerythrose 4-phosphate  (cytosol)
   Genes: NZ_CP042582_1_4390908_4392818

17. D-Sedoheptulose-7-phosphate:thiamin diphosphate glycolaldehydetransferase, EC 2.2.1.1
   TPP + Sedoheptulose7-phosphate ⇌ ribose-5-phosphate + 2-(1,2-Dihydroxyethyl)-TPP  (cytosol)
   Genes: NZ_CP042582_1_4390908_4392818

18. D-Sedoheptulose-7-phosphate:thiamin diphosphate glycolaldehydetransferase, EC 2.2.1.1
   TPP + Sedoheptulose7-phosphate ⇌ 2-(1,2-Dihydroxyethyl)-TPP + alpha-D-Ribose 5-phosphate  (cytosol)
   Genes: NZ_CP042582_1_4390908_4392818

19. alpha-D-Glucose 6-phosphate ketol-isomerase, EC 5.3.1.9
   D-glucose-6-phosphate ⇌ beta-D-Glucose 6-phosphate  (cytosol)
   Genes: NZ_CP042582_1_1429220_1427628

20. ATP:acetate phosphotransferase, EC 2.7.2.1
   ATP + Acetate ⇌ ADP + Acetylphosphate  (cytosol)
   Genes: NZ_CP042582_1_1335002_1333824 or NZ_CP042582_1_969513_970649

21. 2-phospho-D-glycerate hydro-lyase (phosphoenolpyruvate-forming), EC 4.2.1.11
   2-Phospho-D-glycerate ⇌ H2O + Phosphoenolpyruvate  (cytosol)
   Genes: NZ_CP042582_1_2537377_2536100 or NZ_CP042582_1_3350804_3352039

22. ATP:pyruvate 2-O-phosphotransferase, EC 2.7.1.40
   H+ + ADP + Phosphoenolpyruvate → Pyruvate + ATP  (cytosol)
   Genes: NZ_CP042582_1_4466086_4467474

23. GTP:pyruvate 2-O-phosphotransferase, EC 2.7.1.40
   H+ + Phosphoenolpyruvate + GDP → Pyruvate + GTP  (cytosol)
   Genes: NZ_CP042582_1_4466086_4467474

24. CTP:pyruvate 2-O-phosphotransferase, EC 2.7.1.40
   H+ + Phosphoenolpyruvate + CDP → Pyruvate + CTP  (cytosol)
   Genes: NZ_CP042582_1_4466086_4467474

25. UTP:pyruvate 2-O-phosphotransferase, EC 2.7.1.40
   H+ + UDP + Phosphoenolpyruvate → Pyruvate + UTP  (cytosol)
   Genes: NZ_CP042582_1_4466086_4467474

26. ITP:pyruvate 2-O-phosphotransferase, EC 2.7.1.40
   H+ + Phosphoenolpyruvate + IDP → Pyruvate + ITP  (cytosol)
   Genes: NZ_CP042582_1_4466086_4467474

27. dATP:pyruvate 2-O-phosphotransferase, EC 2.7.1.40
   H+ + Phosphoenolpyruvate + dADP → Pyruvate + dATP  (cytosol)
   Genes: NZ_CP042582_1_4466086_4467474

28. dGTP:pyruvate 2-O-phosphotransferase, EC 2.7.1.40
   H+ + Phosphoenolpyruvate + dGDP → Pyruvate + dGTP  (cytosol)
   Genes: NZ_CP042582_1_4466086_4467474

29. NTP:pyruvate O2-phosphotransferase, EC 2.7.1.40
   H+ + Phosphoenolpyruvate + NDP → Pyruvate + NTP  (cytosol)
   Genes: NZ_CP042582_1_4466086_4467474

30. 2-Phospho-D-glycerate 2,3-phosphomutase, EC 5.4.2.12
   2-Phospho-D-glycerate ⇌ 3-Phosphoglycerate  (cytosol)
   Genes: NZ_CP042582_1_5194472_5195986

31. ATP:beta-D-glucose 6-phosphotransferase, EC 2.7.1.1, 2.7.1.2
   ATP + beta-D-Glucose → H+ + ADP + beta-D-Glucose 6-phosphate  (cytosol)
   Genes: NZ_CP042582_1_3193276_3194184

32. 3-Phospho-D-erythronate hydro-lyase, EC 4.2.1.11
   3-Phospho-D-erythronate ⇌ H2O + Phosphoenol-4-deoxy-3-tetrulosonate  (cytosol)
   Genes: NZ_CP042582_1_2537377_2536100 or NZ_CP042582_1_3350804_3352039

33. ATP:alpha-D-glucose 6-phosphotransferase, EC 2.7.1.1, 2.7.1.2
   ATP + ALPHA-D-GLUCOSE → H+ + ADP + 6-O-phosphonato-alpha-D-glucopyranose  (cytosol)
   Genes: NZ_CP042582_1_3193276_3194184

34. alpha-D-Glucose 6-phosphate ketol-isomerase, EC 5.3.1.9
   6-O-phosphonato-alpha-D-glucopyranose ⇌ 6-O-phosphonato-beta-D-fructofuranose  (cytosol)
   Genes: NZ_CP042582_1_1429220_1427628

35. Ribulose Phosphate 3 Epimerase, EC 5.1.3.1
   L-ribulose-5-phosphate ⇌ L-Xylulose 5-phosphate  (cytosol)
   Genes: NZ_CP042582_1_5723529_5722855

Genes: NZ_CP042582_1_4466086_4467474, NZ_CP042582_1_3193276_3194184, NZ_CP042582_1_1335002_1333824, NZ_CP042582_1_969513_970649, NZ_CP042582_1_2537377_2536100, NZ_CP042582_1_3350804_3352039, NZ_CP042582_1_1429220_1427628, NZ_CP042582_1_4393162_4394172, NZ_CP042582_1_4390908_4392818, NZ_CP042582_1_5305672_5304482, NZ_CP042582_1_5194472_5195986, NZ_CP042582_1_5723529_5722855, NZ_CP042582_1_5221100_5221735

Subsystem: Bifidobacterium shunt